Organism: Cucumis sativus
Source: MapMan bin assignment (MapMan store resource 536)

Genes assigned to this bin (1):
- csav3_5g030790

MapMan bin: RNA processing > RNA export > mRNA export regulation > regulatory protein (GLE1) of LOS4 helicase
Identifier: 16.3.4.2
Parent bin: RNA processing > RNA export > mRNA export regulation
